Organism: Idiomarina aquatica. Proteins placed by automatic annotation (unreviewed entries).

Member: glutathione gamma-glutamate hydrolase (EC 3.4.19.13); gamma-glutamyltransferase (EC 2.3.2.2). Genes: DEU29_101111 (A0A4R6PR28), DEU29_10188 (A0A4R6PRH7)
  glutathione + H2O = L-cysteinylglycine + L-glutamate [RHEA:28807]
  an N-terminal (5-L-glutamyl)-[peptide] + an alpha-amino acid = 5-L-glutamyl amino acid + an N-terminal L-alpha-aminoacyl-[peptide] [RHEA:23904]
  an S-substituted glutathione + H2O = an S-substituted L-cysteinylglycine + L-glutamate [RHEA:59468]

Pathway: glutathione metabolism (sulfur metabolism) in Idiomarina aquatica.
